A KEGG organism pathway
Organism: Corynebacterium auriscanis (Prokaryotes > Bacteria > Actinomycetota > Corynebacterium)
Projected from a reference pathway through KEGG orthologs, so not all of it need apply to this organism.
Only part of this genome's gene assignments is listed here.

## Reaction sequence 1
1) L-Serine => O-Acetyl-L-serine. L-Serine + Acetyl-CoA <=> O-Acetyl-L-serine + CoA (R00586, EC 2.3.1.30). Catalysed by serine O-acetyltransferase: cysE (CAURIC_02470).
2) O-Acetyl-L-serine + Hydrogen sulfide => L-Cysteine. O-Acetyl-L-serine + Hydrogen sulfide <=> L-Cysteine + Acetate (R00897, EC 2.5.1.47). Catalysed by cysteine synthase: cysK (CAURIC_02485).

## Reaction sequence 2 (genes listed for only part of it)
1) Sulfate <=> Adenylyl sulfate. ATP + Sulfate <=> Diphosphate + Adenylyl sulfate (R00529, EC 2.7.7.4). Catalysed by sulfate adenylyltransferase subunit 1: cysNC (CAURIC_01735); sulfate adenylyltransferase subunit 2: cysD (CAURIC_01730).
2) Adenylyl sulfate => 3'-Phosphoadenylyl sulfate. Reaction R00509.
3) 3'-Phosphoadenylyl sulfate => Sulfite. Thioredoxin + 3'-Phosphoadenylyl sulfate <=> Thioredoxin disulfide + Sulfite + Adenosine 3',5'-bisphosphate (R02021, EC 1.8.4.8). Catalysed by phosphoadenosine phosphosulfate reductase: cysH (CAURIC_01725).
4) Sulfite <=> Hydrogen sulfide. Hydrogen sulfide + 6 Oxidized ferredoxin + 3 H2O <=> Sulfite + 6 Reduced ferredoxin + 6 H+ (R00859, EC 1.8.7.1). Catalysed by sulfite reductase (ferredoxin): sir (CAURIC_01705).

## Further reactions
3'-Phosphoadenylyl sulfate => Adenylyl sulfate. 3'-Phosphoadenylyl sulfate + H2O <=> Adenylyl sulfate + Orthophosphate (R00508, EC 3.1.3.7). Catalysed by 3'(2'), 5'-bisphosphate nucleotidase: cysQ (CAURIC_02700).
O-Succinyl-L-homoserine + Hydrogen sulfide => Succinate + L-Homocysteine. O-Succinyl-L-homoserine + Hydrogen sulfide <=> L-Homocysteine + Succinate (R01288, EC 2.5.1.48). Catalysed by cystathionine gamma-synthase: metB (CAURIC_00635).
Thiosulfate => Sulfite. Thiosulfate + Cyanide ion <=> Sulfite + Thiocyanate (R01931, EC 2.8.1.1). Catalysed by thiosulfate/3-mercaptopyruvate sulfurtransferase: sseA1 (CAURIC_01470), sseA2 (CAURIC_09085).
L-Homoserine => O-Succinyl-L-homoserine. Succinyl-CoA + L-Homoserine <=> CoA + O-Succinyl-L-homoserine (R01777, EC 2.3.1.46). Catalysed by homoserine O-acetyltransferase/O-succinyltransferase: metX (CAURIC_09230).
Alkanesulfonate => Sulfite. Alkanesulfonate + Reduced FMN + Oxygen <=> Aldehyde + FMN + Sulfite + H2O (R07210, EC 1.14.14.5). Catalysed by FMN reductase: ssuE (CAURIC_02685).
Methanesulfonic acid => Sulfite. Methanesulfonic acid + Reduced FMN + Oxygen <=> FMN + Sulfite + H2O + Formaldehyde (R10206, EC 1.14.14.34, 1.14.14.5). Catalysed by FMN reductase: ssuE.

The pathway described above: Sulfur metabolism - Corynebacterium auriscanis
KEGG pathway caus00920
Class: Metabolism > Energy metabolism

Sulfur is an essential element for life and the metabolism of organic sulfur compounds plays an important role in the global sulfur cycle. Sulfur occurs in various oxidation states ranging from +6 in sulfate to -2 in sulfide (H2S). Sulfate reduction can occur in both an energy consuming assimilatory pathway and an energy producing dissimilatory pathway. The assimilatory pathway, which is found in a wide range of organisms, produces reduced sulfur compounds for the biosynthesis of S-containing amino acids and does not lead to direct excretion of sulfide. In the dissimilatory pathway, which is restricted to obligatory anaerobic bacterial and archaeal lineages, sulfate (or sulfur) is the terminal electron acceptor of the respiratory chain producing large quantities of inorganic sulfide. Both pathways start from the activation of sulfate by reaction with ATP to form adenylyl sulfate (APS). In the assimilatory pathway APS is converted to 3'-phosphoadenylyl sulfate (PAPS) and then reduced to sulfite, and sulfite is further reduced to sulfide by the assimilatory sulfite reductase. In the dissimilatory pathway APS is directly reduced to sulfite, and sulfite is further reduced to sulfide by the dissimilatory sulfite reductase. The capacity for oxidation of sulfur is quite widespread among bacteria and archaea, comprising phototrophs and chemolithoautotrophs. The SOX (sulfur-oxidation) system is a well-known sulfur oxidation pathway and is found in both photosynthetic and non-photosynthetic sulfur-oxidizing bacteria. Green sulfur bacteria and purple sulfur bacteria carry out anoxygenic photosynthesis with reduced sulfur compounds such as sulfide and elemental sulfur, as well as thiosulfate (in some species with the SOX system), as the electron donor for photoautotrophic growth. In some chemolithoautotrophic sulfur oxidizers (such as Thiobacillus denitrificans), it has been suggested that dissimilatory sulfur reduction enzymes operate in the reverse direction, forming a sulfur oxidation pathway from sulfite to APS and then to sulfate.

## Modules complete in this genome
Cysteine biosynthesis, serine => cysteine (M00021)
